cell > motility > eukaryotes > other
Physcomitrium patens, MapMan bin assignment (MapMan 3, cosmoss V1.6)

Identifier: 31.6.1.11
Parent bin: cell > motility > eukaryotes

Genes assigned to this bin (5):
Pp1s148_67V6.1 Pp1s269_55V6.1 Pp1s269_55V6.2 Pp1s269_55V6.3 Pp1s53_150V6.1
